Organism: Olea europaea

Inferred computationally, by protein orthology, from the curated rice pathway; names of forms and residue numbers follow that pathway's proteins.

Steps:

(1) Transcription of OsETR2
Outputs: Homologues of OsETR2
Takes place in: nucleoplasm
Activators (+): Homologues of OsERF1
Where:
  Homologues of OsETR2 = any of OE9A008556, OE9A052171, OE9A085478, OE9A021768
  Homologues of OsERF1 = any of OE9A035702, OE9A075663, OE9A102910, OE9A098399, OE9A062084, OE9A108452

Members (10): OE9A008556, OE9A021768, OE9A035702, OE9A052171, OE9A062084, OE9A075663, OE9A085478, OE9A098399, OE9A102910, OE9A108452

Name of the pathway: Ethylene mediated signaling
Plant Reactome R-OEU-5225756; GO: ethylene-activated signaling pathway (GO:0009873)

Parent pathway: Ethylene biosynthesis and signaling